Organism: Coffea canephora
Source: MapMan bin assignment (PLAZA 5.0)

Genes assigned to this bin (3):
- Cc05_g13930
- Cc00_g24760
- Cc00_g18580

MapMan bin: Chromatin organisation > nucleosome remodeling > SWI/SNF chromatin remodeling complexes > BAF-type modules > component BRD
Identifier: 12.4.1.2.2
Parent bin: Chromatin organisation > nucleosome remodeling > SWI/SNF chromatin remodeling complexes > BAF-type modules
